Nucleotide metabolism > purines > salvage pathway
Cucumis sativus, MapMan bin assignment (MapMan store resource 536)

Identifier: 6.1.3
Parent bin: Nucleotide metabolism > purines
Child terms with annotated genes: Nucleotide metabolism > purines > salvage pathway > adenine phosphoribosyltransferase (APT) (4); Nucleotide metabolism > purines > salvage pathway > hypoxanthine/guanine phosphoribosyltransferase (HPRT) (1); Nucleotide metabolism > purines > salvage pathway > adenosine kinase (ADK) (2)

Nucleotide metabolism > purines > salvage pathway > adenine phosphoribosyltransferase (APT) (4):
csav3_2g032170, csav3_5g004020, csav3_3g002990, csav3_2g026200

Nucleotide metabolism > purines > salvage pathway > hypoxanthine/guanine phosphoribosyltransferase (HPRT) (1):
csav3_6g004900

Nucleotide metabolism > purines > salvage pathway > adenosine kinase (ADK) (2):
csav3_3g035840, csav3_6g036560
